# RNA processing > RNA modification > tRNA methylation > tRNA guanosine-methyltransferase (TRM1)

Organism: Pisum sativum
Source: MapMan bin assignment (PLAZA 5.0)

Genes assigned to this bin (1):
- Psat1g066040

Identifier: 16.5.7.6
Parent bin: RNA processing > RNA modification > tRNA methylation
